fgf6b
Organism: Danio rerio

Receptors in cell-cell communication lists:
- fgfr1a (Fibroblast growth factor receptor 1-A): listed by CellChatDB; FGF signalling; secreted signaling; PMID 4393358
- fgfr1b: listed by CellChatDB; FGF signalling; secreted signaling; PMID 4393358
- fgfr1bl: listed by CellChatDB; FGF signalling; secreted signaling; PMID 4393358
- fgfr2 (Fibroblast growth factor receptor 2): listed by CellChatDB; FGF signalling; secreted signaling; PMID 4393358
- fgfr3 (Fibroblast growth factor receptor 3): listed by CellChatDB; FGF signalling; secreted signaling; PMID 4393358